Lipoprotein biosynthesis (N-acyl transfer) in Cellulomonas rhizosphaerae

Class: Protein modification. Proteins placed by automatic annotation (unreviewed entries).

Member: apolipoprotein N-acyltransferase (EC 2.3.1.269). Genes: lnt (D1825_09795, A0A413RLA5)
  N-terminal S-1,2-diacyl-sn-glyceryl-L-cysteinyl-[lipoprotein] + a glycerophospholipid = N-acyl-S-1,2-diacyl-sn-glyceryl-L-cysteinyl-[lipoprotein] + a 2-acyl-sn-glycero-3-phospholipid + H(+) [RHEA:48228]
